L-proline biosynthesis in Salibacterium qingdaonense

Class: Amino-acid biosynthesis. Proteins placed by automatic annotation (unreviewed entries).

Sub-pathway: L-glutamate 5-semialdehyde from L-glutamate
Step 1 of 2: glutamate 5-kinase (EC 2.7.2.11). Genes: proB (SAMN04488054_102248, A0A1I4IV37)
  L-glutamate + ATP = L-glutamyl 5-phosphate + ADP [RHEA:14877]
Step 2 of 2: glutamate-5-semialdehyde dehydrogenase (EC 1.2.1.41). Genes: proA (SAMN04488054_102247, A0A1I4IUT6)
  L-glutamate 5-semialdehyde + phosphate + NADP(+) = L-glutamyl 5-phosphate + NADPH + H(+) [RHEA:19541]

Sub-pathway: L-proline from L-glutamate 5-semialdehyde
Step 1 of 1: pyrroline-5-carboxylate reductase (EC 1.5.1.2). Genes: proC (SAMN04488054_102246, A0A1I4IUX6)
  L-proline + NADP(+) = (S)-1-pyrroline-5-carboxylate + NADPH + 2 H(+) [RHEA:14109]
  L-proline + NAD(+) = (S)-1-pyrroline-5-carboxylate + NADH + 2 H(+) [RHEA:14105]
